A KEGG organism pathway
Organism: Sulfodiicoccus acidiphilus (Prokaryotes > Archaea > Thermoproteota > Sulfodiicoccus)
Derived from the reference map by orthology, which does not show that the pathway is active here.

## Reactions
* L-Formylkynurenine => L-Kynurenine. L-Formylkynurenine + H2O <=> Formate + L-Kynurenine (R01959, EC 3.5.1.9). Catalysed by arylformamidase: HS1genome_0659.
* Formylanthranilate => Anthranilate. Formylanthranilate + H2O <=> Formate + Anthranilate (R00988, EC 3.5.1.9). Catalysed by arylformamidase: HS1genome_0659.
* 2-Oxoadipate => Glutaryl-CoA. 2-Oxoadipate + CoA + NAD+ <=> Glutaryl-CoA + CO2 + NADH + H+ (R01933, EC 1.2.1.-). Catalysed by dihydrolipoyl dehydrogenase: HS1genome_0094, HS1genome_0101, HS1genome_0621.
* Crotonoyl-CoA => (S)-3-Hydroxybutanoyl-CoA. (S)-3-Hydroxybutanoyl-CoA <=> Crotonoyl-CoA + H2O (R03026, EC 4.2.1.17). Catalysed by enoyl-CoA hydratase: HS1genome_1491.
* Acetoacetyl-CoA => Acetyl-CoA. 2 Acetyl-CoA <=> CoA + Acetoacetyl-CoA (R00238, EC 2.3.1.9). Catalysed by acetyl-CoA C-acetyltransferase: HS1genome_0461, HS1genome_0462, HS1genome_1141, HS1genome_1200, HS1genome_1294, HS1genome_2106.
* 5-Hydroxy-N-formylkynurenine => 5-Hydroxykynurenine. 5-Hydroxy-N-formylkynurenine + H2O <=> 5-Hydroxykynurenine + Formate (R04911, EC 3.5.1.9). Catalysed by arylformamidase: HS1genome_0659.

This pathway is Tryptophan metabolism - Sulfodiicoccus acidiphilus.
KEGG pathway sacd00380
Class: Metabolism > Amino acid metabolism
